# Glycine, serine and threonine metabolism - Procambarus clarkii (red swamp crayfish)
KEGG pathway pcla00260
Organism: Procambarus clarkii (red swamp crayfish) (Eukaryotes > Animals > other Arthropods > Crustaceans)
Genes are placed on KEGG's reference pathway by orthology. The organism may not use every step.
Class: Metabolism > Amino acid metabolism

Serine is derived from 3-phospho-D-glycerate, an intermediate of glycolysis, and glycine is derived from serine. Threonine is an essential amino acid, which animals cannot synthesize. In bacteria and plants, threonine is derived from aspartate.

Serine biosynthesis, glycerate-3P => serine (module M00020, complete in this genome):
1) 3-Phospho-D-glycerate <=> 3-Phosphonooxypyruvate. 3-Phospho-D-glycerate + NAD+ <=> 3-Phosphonooxypyruvate + NADH + H+ (R01513, EC 1.1.1.95). Catalysed by D-3-phosphoglycerate dehydrogenase / 2-oxoglutarate reductase: 123764268.
2) 3-Phosphonooxypyruvate <=> O-Phospho-L-serine. O-Phospho-L-serine + 2-Oxoglutarate <=> 3-Phosphonooxypyruvate + L-Glutamate (R04173, EC 2.6.1.52). Catalysed by phosphoserine aminotransferase: 123746550.
3) O-Phospho-L-serine => L-Serine. O-Phospho-L-serine + H2O <=> L-Serine + Orthophosphate (R00582, EC 3.1.3.3). Catalysed by phosphoserine phosphatase: aay (123772454).

Glycine cleavage system (module M00621, complete in this genome):
1) Glycine + Lipoylprotein <=> [Protein]-S8-aminomethyldihydrolipoyllysine + CO2 (R03425, EC 1.4.4.2). Catalysed by glycine cleavage system P protein (glycine dehydrogenase): 123771017.
2) [Protein]-S8-aminomethyldihydrolipoyllysine + Tetrahydrofolate <=> Dihydrolipoylprotein + 5,10-Methylenetetrahydrofolate + Ammonia (R04125, EC 2.1.2.10). Catalysed by glycine cleavage system T protein (aminomethyltransferase): 123767349.
3) Dihydrolipoylprotein => Lipoylprotein. Dihydrolipoylprotein + NAD+ <=> Lipoylprotein + NADH + H+ (R03815, EC 1.8.1.4). Catalysed by dihydrolipoyl dehydrogenase: 123755148.
4) From the substrate of step 2: Glycine + Tetrahydrofolate => Ammonia + 5,10-Methylenetetrahydrofolate. Glycine + Tetrahydrofolate + NAD+ <=> 5,10-Methylenetetrahydrofolate + Ammonia + CO2 + NADH + H+ (R01221, EC 1.4.1.27). Catalysed by glycine cleavage system P protein (glycine dehydrogenase): 123771017; dihydrolipoyl dehydrogenase: 123755148; glycine cleavage system T protein (aminomethyltransferase): 123767349; glycine cleavage system H protein: ppl (123745601).

Betaine metabolism, animals, betaine => glycine (module M00974, complete in this genome):
1) Betaine => N,N-Dimethylglycine. Betaine + L-Homocysteine <=> N,N-Dimethylglycine + L-Methionine (R02821, EC 2.1.1.5). Catalysed by betaine-homocysteine S-methyltransferase: 123771683.
2) N,N-Dimethylglycine => Sarcosine. N,N-Dimethylglycine + Tetrahydrofolate + Electron-transferring flavoprotein <=> Sarcosine + 5,10-Methylenetetrahydrofolate + Reduced electron-transferring flavoprotein (R01565, EC 1.5.8.4). Catalysed by dimethylglycine dehydrogenase: 123771694.
3) Sarcosine => Glycine. Sarcosine + Tetrahydrofolate + Electron-transferring flavoprotein <=> Glycine + 5,10-Methylenetetrahydrofolate + Reduced electron-transferring flavoprotein (R00611, EC 1.5.8.3). Catalysed by sarcosine dehydrogenase: 123764040.

Cysteine biosynthesis, homocysteine + serine => cysteine (module M00338, complete in this genome):
1) L-Serine + L-Homocysteine => L-Cystathionine. L-Serine + L-Homocysteine <=> L-Cystathionine + H2O (R01290, EC 4.2.1.22). Catalysed by cystathionine beta-synthase: Cbs (123774180).
2) L-Cystathionine <=> L-Cysteine. L-Cystathionine + H2O <=> L-Cysteine + Ammonia + 2-Oxobutanoate (R01001, EC 4.4.1.1). Catalysed by cystathionine gamma-lyase: 123750623, 123774107.

Further reactions:
* Sarcosine => Glycine. Sarcosine + H2O + Oxygen <=> Glycine + Formaldehyde + Hydrogen peroxide (R00610, EC 1.5.3.1). Catalysed by sarcosine oxidase / L-pipecolate oxidase: 123772393.
* Glycine <=> L-Serine. 5,10-Methylenetetrahydrofolate + Glycine + H2O <=> Tetrahydrofolate + L-Serine (R00945, EC 2.1.2.1). Catalysed by glycine hydroxymethyltransferase: Shmt (123759016), 123775367.
* L-Serine => Pyruvate. L-Serine <=> Pyruvate + Ammonia (R00220, EC 4.3.1.17, 4.3.1.19). Catalysed by L-serine/L-threonine ammonia-lyase: 123765583.
* Betaine aldehyde => Betaine. Betaine aldehyde + NAD+ + H2O <=> Betaine + NADH + 2 H+ (R02565, EC 1.2.1.8). Catalysed by aldehyde dehydrogenase family 7 member A1: Aldh7A1 (123760306).
* Betaine aldehyde => Betaine. Betaine aldehyde + NADP+ + H2O <=> Betaine + NADPH + 2 H+ (R02566, EC 1.2.1.8). Catalysed by aldehyde dehydrogenase family 7 member A1: Aldh7A1.
* L-Threonine <=> Glycine. L-Threonine <=> Glycine + Acetaldehyde (R00751, EC 4.1.2.48). Catalysed by threonine aldolase: 123750225.
* Glycine <=> Sarcosine. S-Adenosyl-L-methionine + Glycine <=> S-Adenosyl-L-homocysteine + Sarcosine (R00367, EC 2.1.1.20). Catalysed by glycine N-methyltransferase: Gnmt (123771322).
* Glycine <=> L-2-Amino-3-oxobutanoic acid. Acetyl-CoA + Glycine <=> CoA + L-2-Amino-3-oxobutanoic acid (R00371, EC 2.3.1.29). Catalysed by glycine C-acetyltransferase: Gcat (123760635).
* Glycine <=> Glyoxylate. Glycine + 2-Oxoglutarate <=> Glyoxylate + L-Glutamate (R00372, EC 2.6.1.44). Catalysed by alanine-glyoxylate transaminase / (R)-3-amino-2-methylpropionate-pyruvate transaminase: 123769161; alanine-glyoxylate transaminase / serine-glyoxylate transaminase / serine-pyruvate transaminase: Agxt (123753964).
* Glycine => 5-Aminolevulinate. Succinyl-CoA + Glycine <=> 5-Aminolevulinate + CoA + CO2 (R00830, EC 2.3.1.37). Catalysed by 5-aminolevulinate synthase: Alas (123752809).
* Glycine <=> L-Allothreonine. L-Allothreonine <=> Glycine + Acetaldehyde (R06171, EC 4.1.2.48). Catalysed by threonine aldolase: 123750225.
* L-Threonine => 2-Oxobutanoate. L-Threonine <=> 2-Oxobutanoate + Ammonia (R00996, EC 4.3.1.19). Catalysed by L-serine/L-threonine ammonia-lyase: 123765583.
* L-Threonine => L-2-Amino-3-oxobutanoic acid. L-Threonine + NAD+ <=> L-2-Amino-3-oxobutanoic acid + NADH + H+ (R01465, EC 1.1.1.103). Catalysed by threonine 3-dehydrogenase: Tdh (123767643).
* L-Serine <=> Hydroxypyruvate. L-Serine + Pyruvate <=> Hydroxypyruvate + L-Alanine (R00585, EC 2.6.1.51). Catalysed by alanine-glyoxylate transaminase / serine-glyoxylate transaminase / serine-pyruvate transaminase: Agxt.
* L-Serine <=> Glycine. L-Serine + Glyoxylate <=> Hydroxypyruvate + Glycine (R00588, EC 2.6.1.45). Catalysed by alanine-glyoxylate transaminase / serine-glyoxylate transaminase / serine-pyruvate transaminase: Agxt.
* D-Serine <=> Pyruvate. D-Serine <=> Pyruvate + Ammonia (R00221, EC 4.3.1.18). Catalysed by D-serine ammonia-lyase: 123768066.
* L-Serine => L-Cysteine. L-Serine + Hydrogen sulfide <=> L-Cysteine + H2O (R00891, EC 4.2.1.22). Catalysed by cystathionine beta-synthase: Cbs.
* D-Glycerate => 2-Phospho-D-glycerate. D-Glycerate + ATP <=> 2-Phospho-D-glycerate + ADP (R08572, EC 2.7.1.165). Catalysed by glycerate 2-kinase: 123759630.
* 2-Phospho-D-glycerate <=> 3-Phospho-D-glycerate (R01518, EC 5.4.2.11). Catalysed by 2,3-bisphosphoglycerate-dependent phosphoglycerate mutase: 123758415.

Modules complete in this genome:
* Serine biosynthesis, glycerate-3P => serine (M00020)
* Cysteine biosynthesis, homocysteine + serine => cysteine (M00338)
* Glycine cleavage system (M00621)
* Betaine metabolism, animals, betaine => glycine (M00974)
